TRNA-queuosine biosynthesis in Legionella maceachernii

Class: tRNA modification. Proteins placed by automatic annotation (unreviewed entries).

Member: preQ1 synthase (EC 1.7.1.13). Genes: queF (Lmac_2343, A0A0W0VYY1), queF (Lmac_1418, A0A0W0W4L3)
  7-aminomethyl-7-carbaguanine + 2 NADP(+) = 7-cyano-7-carbaguanine + 2 NADPH + 3 H(+) [RHEA:13409]
Member: S-adenosylmethionine:tRNA ribosyltransferase-isomerase (EC 2.4.99.17). Genes: queA (Lmac_0974, A0A0W0W8L5)
  7-aminomethyl-7-carbaguanosine(34) in tRNA + S-adenosyl-L-methionine = epoxyqueuosine(34) in tRNA + adenine + L-methionine + 2 H(+) [RHEA:32155]
Member: epoxyqueuosine reductase (EC 1.17.99.6). Genes: queH (Lmac_1859, A0A0W0VZ08)
  epoxyqueuosine(34) in tRNA + AH2 = queuosine(34) in tRNA + A + H2O [RHEA:32159]
